MapMan bin: RNA biosynthesis > transcriptional regulation > transcription factor (HUA2)
Species: Hordeum vulgare
Database: MapMan bin assignment (PLAZA 5.0)
Identifier: 15.5.47
Parent bin: RNA biosynthesis > transcriptional regulation

Genes assigned to this bin (3):
- Horvu_MOREX_2H01G158500
- Horvu_MOREX_4H01G221400
- Horvu_MOREX_7H01G453000
